AMP biosynthesis via de novo pathway in Prevotella multiformis DSM 16608

Class: Purine metabolism. Proteins placed by automatic annotation (unreviewed entries).

Sub-pathway: AMP from IMP
Step 1 of 2: adenylosuccinate synthase (EC 6.3.4.4). Genes: purA (HMPREF9141_0928, F0F5R2)
  IMP + L-aspartate + GTP = N(6)-(1,2-dicarboxyethyl)-AMP + GDP + phosphate + 2 H(+) [RHEA:15753]
Step 2 of 2: adenylosuccinate lyase (EC 4.3.2.2). Genes: purB (HMPREF9141_0588, F0F4S2)
  (2S)-2-[5-amino-1-(5-phospho-beta-D-ribosyl)imidazole-4-carboxamido]succinate = 5-amino-1-(5-phospho-beta-D-ribosyl)imidazole-4-carboxamide + fumarate [RHEA:23920]
  N(6)-(1,2-dicarboxyethyl)-AMP = fumarate + AMP [RHEA:16853]
